A KEGG organism pathway
Organism: Macrococcus armenti (Prokaryotes > Bacteria > Bacilli > Macrococcus)
Derived from the reference map by orthology, which does not show that the pathway is active here.

## Reaction sequence 1
(1) D-Fructose 6-phosphate => D-Glucosamine 6-phosphate. L-Glutamine + D-Fructose 6-phosphate <=> L-Glutamate + D-Glucosamine 6-phosphate (R00768, EC 2.6.1.16). Catalysed by glutamine---fructose-6-phosphate transaminase (isomerizing): glmS (LAU42_02090).
(2) D-Glucosamine 6-phosphate <=> alpha-D-Glucosamine 1-phosphate. alpha-D-Glucosamine 1-phosphate <=> D-Glucosamine 6-phosphate (R02060, EC 5.4.2.10). Catalysed by phosphoglucosamine mutase: glmM (LAU42_02080).
(3) alpha-D-Glucosamine 1-phosphate => N-Acetyl-alpha-D-glucosamine 1-phosphate. Acetyl-CoA + alpha-D-Glucosamine 1-phosphate <=> CoA + N-Acetyl-alpha-D-glucosamine 1-phosphate (R05332, EC 2.3.1.157). Catalysed by bifunctional UDP-N-acetylglucosamine pyrophosphorylase / glucosamine-1-phosphate N-acetyltransferase: glmU (LAU42_11440).
(4) N-Acetyl-alpha-D-glucosamine 1-phosphate => UDP-N-acetyl-alpha-D-glucosamine. UTP + N-Acetyl-alpha-D-glucosamine 1-phosphate <=> Diphosphate + UDP-N-acetyl-alpha-D-glucosamine (R00416, EC 2.7.7.23). Catalysed by bifunctional UDP-N-acetylglucosamine pyrophosphorylase / glucosamine-1-phosphate N-acetyltransferase: glmU.
(5) UDP-N-acetyl-alpha-D-glucosamine => UDP-N-acetyl-3-(1-carboxyvinyl)-D-glucosamine. Phosphoenolpyruvate + UDP-N-acetyl-alpha-D-glucosamine <=> UDP-N-acetyl-3-(1-carboxyvinyl)-D-glucosamine + Orthophosphate (R00660, EC 2.5.1.7). Catalysed by UDP-N-acetylglucosamine 1-carboxyvinyltransferase: murA (LAU42_10480), LAU42_10605.
(6) UDP-N-acetyl-3-(1-carboxyvinyl)-D-glucosamine => UDP-N-acetylmuramate. UDP-N-acetylmuramate + NAD+ <=> UDP-N-acetyl-3-(1-carboxyvinyl)-D-glucosamine + NADH + H+ (R03191, EC 1.3.1.98). Catalysed by UDP-N-acetylmuramate dehydrogenase: LAU42_02860. Alternatively: UDP-N-acetylmuramate + NADP+ <=> UDP-N-acetyl-3-(1-carboxyvinyl)-D-glucosamine + NADPH + H+ (R03192, EC 1.3.1.98). Catalysed by UDP-N-acetylmuramate dehydrogenase: LAU42_02860.

## Reaction sequence 2
(1) alpha-D-Glucose => alpha-D-Glucose 6-phosphate. ATP + alpha-D-Glucose <=> ADP + alpha-D-Glucose 6-phosphate (R01786, EC 2.7.1.2). Catalysed by glucokinase: LAU42_06375.
(2) alpha-D-Glucose 6-phosphate <=> D-Glucose 1-phosphate. D-Glucose 1-phosphate <=> alpha-D-Glucose 6-phosphate (R00959, EC 5.4.2.2). Catalysed by phosphoglucomutase: LAU42_04515.
(3) D-Glucose 1-phosphate <=> UDP-glucose. UTP + D-Glucose 1-phosphate <=> Diphosphate + UDP-glucose (R00289, EC 2.7.7.9). Catalysed by UTP--glucose-1-phosphate uridylyltransferase: galU (LAU42_03690).

## Further reactions
D-Fructose 6-phosphate <=> D-Mannose 6-phosphate. D-Mannose 6-phosphate <=> D-Fructose 6-phosphate (R00772, EC 5.3.1.8). Catalysed by mannose-6-phosphate isomerase: manA (LAU42_02165).
D-Glucosamine 6-phosphate => D-Fructose 6-phosphate. D-Glucosamine 6-phosphate + H2O <=> D-Fructose 6-phosphate + Ammonia (R00765, EC 3.5.99.6). Catalysed by glucosamine-6-phosphate deaminase: LAU42_09585.
UDP-N-acetyl-alpha-D-glucosamine <=> UDP-N-acetyl-D-mannosamine (R00420, EC 5.1.3.14). Catalysed by UDP-N-acetylglucosamine 2-epimerase (non-hydrolysing): wecB (LAU42_10535).
N-Acetyl-D-glucosamine 6-phosphate => D-Glucosamine 6-phosphate. N-Acetyl-D-glucosamine 6-phosphate + H2O <=> D-Glucosamine 6-phosphate + Acetate (R02059, EC 3.5.1.25). Catalysed by N-acetylglucosamine-6-phosphate deacetylase: nagA (LAU42_09580).
N-Acetyl-D-glucosamine => N-Acetyl-D-glucosamine 6-phosphate. Protein N(pi)-phospho-L-histidine + N-Acetyl-D-glucosamine <=> Protein histidine + N-Acetyl-D-glucosamine 6-phosphate (R05199, EC 2.7.1.193). Catalysed by sugar PTS system EIIA component: LAU42_05735.
Chitobiose => N-Acetyl-D-glucosamine. Chitobiose + H2O <=> 2 N-Acetyl-D-glucosamine (R00022, EC 3.2.1.52). Catalysed by beta-N-acetylhexosaminidase: nagZ (LAU42_06935).
N-Acetylmuramate => N-Acetylmuramic acid 6-phosphate. N-Acetylmuramate + Protein N(pi)-phospho-L-histidine <=> N-Acetylmuramic acid 6-phosphate + Protein histidine (R08559, EC 2.7.1.192). Catalysed by sugar PTS system EIIA component: LAU42_05735.
alpha-D-Glucose 6-phosphate <=> beta-D-Fructose 6-phosphate (R02740, EC 5.3.1.9). Catalysed by glucose-6-phosphate isomerase: LAU42_03450.
alpha-D-Glucose 6-phosphate <=> D-Fructose 6-phosphate (R13199, EC 5.3.1.9). Catalysed by glucose-6-phosphate isomerase: LAU42_03450.
D-Glucose 1-phosphate <=> ADP-glucose. ATP + D-Glucose 1-phosphate <=> Diphosphate + ADP-glucose (R00948, EC 2.7.7.27). Catalysed by glucose-1-phosphate adenylyltransferase: LAU42_04530, glgD (LAU42_04535).
D-Glucose => alpha-D-Glucose 6-phosphate. Protein N(pi)-phospho-L-histidine + D-Glucose <=> Protein histidine + alpha-D-Glucose 6-phosphate (R02738, EC 2.7.1.199). Catalysed by sugar PTS system EIIA component: LAU42_05735; glucose PTS system EIICBA or EIICB component: ptsG (LAU42_05470).

## Other genes on the map
LAU42_03850: nucleotide sugar dehydrogenase [K02472; EC 1.1.1.336]
LAU42_03915: nucleotide sugar dehydrogenase [K13015; EC 1.1.1.136]
wecB (LAU42_03945): UDP-N-acetylglucosamine 2-epimerase (non-hydrolyzing) [K13019; EC 5.1.3.23]

The pathway described above: Amino sugar and nucleotide sugar metabolism - Macrococcus armenti
KEGG pathway mary00520
Class: Metabolism > Glycan biosynthesis and metabolism

## Modules complete in this genome
UDP-Glc biosynthesis, Glc => UDP-Glc (M00549)
UDP-GlcNAc biosynthesis, prokaryotes, Fru-6P => UDP-GlcNAc (M00909)
UDP-MurNAc biosynthesis, Fru-6P => UDP-MurNAc (M00995)
